A KEGG organism pathway
Organism: Hippea maritima (Prokaryotes > Bacteria > Campylobacterota > Hippea)
The steps and any description are KEGG's general ones. This genome's genes are matched to them by orthology.

[Reactions]
L-Tyrosine <=> 3-(4-Hydroxyphenyl)pyruvate. L-Tyrosine + 2-Oxoglutarate <=> 3-(4-Hydroxyphenyl)pyruvate + L-Glutamate (R00734, EC 2.6.1.1, 2.6.1.9). Catalysed by aspartate aminotransferase: Hipma_1397, Hipma_1025, Hipma_1527; histidinol-phosphate aminotransferase: Hipma_1045.

The pathway described above: Tyrosine metabolism - Hippea maritima
KEGG pathway hmr00350
Class: Metabolism > Amino acid metabolism
